Organism: Thryothorus ludovicianus. Proteins placed by automatic annotation (unreviewed entries).

Other members. Genes: Phka2 (THRLUD_R12550, A0A7K7Y0Y4), Phkb (THRLUD_R05005, A0A7K7YS23), Phka1 (THRLUD_R05759, A0A7K7Z2K1)

Pathway: glycogen metabolism (glycan biosynthesis) in Thryothorus ludovicianus.
